Organism: Monascus purpureus. Proteins placed by automatic annotation (unreviewed entries).

Member: ribonucleoside-diphosphate reductase (EC 1.17.4.1). Genes: RNR1 (MPDQ_002002, A0A507R0L3)
  a 2'-deoxyribonucleoside 5'-diphosphate + [thioredoxin]-disulfide + H2O = a ribonucleoside 5'-diphosphate + [thioredoxin]-dithiol [RHEA:23252]

Pathway: DNA replication (genetic information processing) in Monascus purpureus.
